Isoprenoid biosynthesis in Streptococcus agalactiae 2603VR

Genome GCF_000007265.1 (Bacilli); 13 of 18 orthologous groups present.

- GlpA, Glycerol-3-phosphate dehydrogenase (COG0578; EC 1.1.5.3): SAG_RS04135 (WP_000396084.1, 609 aa)
  a quinone + sn-glycerol 3-phosphate = dihydroxyacetone phosphate + a quinol
- GpsA, Glycerol-3-phosphate dehydrogenase (COG0240; EC 1.1.1.94): SAG_RS04820 (WP_000166106.1, 338 aa)
  (1) sn-glycerol 3-phosphate + NAD(+) = dihydroxyacetone phosphate + NADH + H(+). (2) sn-glycerol 3-phosphate + NADP(+) = dihydroxyacetone phosphate + NADPH + H(+)
- DAK1, Dihydroxyacetone kinase (COG2376; EC 2.7.1.29;EC 2.7.1.121): SAG_RS10850 (WP_001232459.1, 328 aa), SAG_RS10860 (WP_000722647.1, 329 aa), SAG_RS10865 (WP_000453282.1, 192 aa)
  dihydroxyacetone + ATP = dihydroxyacetone phosphate + ADP + H(+); dihydroxyacetone + phosphoenolpyruvate = dihydroxyacetone phosphate + pyruvate
- GldA, Glycerol dehydrogenase (COG0371; EC 1.1.1.6): SAG_RS04425 (WP_000862118.1, 362 aa), SAG_RS12760 (WP_000210838.1, 361 aa)
  glycerol + NAD(+) = dihydroxyacetone + NADH + H(+)
- PksG, 3-hydroxy-3-methylglutaryl CoA synthase (COG3425; EC 2.3.3.10): SAG_RS09250 (WP_001874012.1, 390 aa)
  acetoacetyl-CoA + acetyl-CoA + H2O = (3S)-3-hydroxy-3-methylglutaryl-CoA + CoA + H(+)
- HMG1, Hydroxymethylglutaryl-CoA reductase (COG1257; EC 1.1.1.34): SAG_RS09255 (WP_000161690.1, 427 aa)
  (R)-mevalonate + 2 NADP(+) + CoA = (3S)-3-hydroxy-3-methylglutaryl-CoA + 2 NADPH + 2 H(+)
- ERG12, Mevalonate kinase (COG1577; EC 2.7.1.36): SAG_RS09290 (WP_000241524.1, 330 aa), SAG_RS09300 (WP_000659719.1, 292 aa)
  (R)-mevalonate + ATP = (R)-5-phosphomevalonate + ADP + H(+)
- MVD1, Mevalonate pyrophosphate decarboxylase (COG3407; EC 4.1.1.33): SAG_RS09295 (WP_000348822.1, 314 aa)
  (R)-5-diphosphomevalonate + ATP = isopentenyl diphosphate + ADP + CO2 + phosphate
- Idi, Isopentenyldiphosphate isomerase (COG1443; EC 5.3.3.2): SAG_RS05920 (WP_000409124.1, 161 aa)
  isopentenyl diphosphate = dimethylallyl diphosphate
- LldD, Isopentenyl-diphosphate delta-isomerase (COG1304; EC 5.3.3.2): SAG_RS09285 (WP_000184890.1, 331 aa)
  isopentenyl diphosphate = dimethylallyl diphosphate
- IspA, Geranylgeranyl pyrophosphate synthase (COG0142; EC 2.5.1.10): SAG_RS05315 (WP_000256279.1, 290 aa), SAG_RS11270 (WP_000100665.1, 326 aa)
  isopentenyl diphosphate + (2E)-geranyl diphosphate = (2E,6E)-farnesyl diphosphate + diphosphate
- IspD, 2-C-methyl-D-erythritol 4-phosphate cytidylyltransferase (COG1211; EC 2.7.7.60): SAG_RS09765 (WP_000981011.1, 240 aa)
  2-C-methyl-D-erythritol 4-phosphate + CTP + H(+) = 4-CDP-2-C-methyl-D-erythritol + diphosphate
- IspE, 4-diphosphocytidyl-2-C-methyl-D-erythritol 2-phosphate synthase (COG1947; EC 2.7.1.148): SAG_RS03500 (WP_000688172.1, 283 aa)
  4-CDP-2-C-methyl-D-erythritol + ATP = 4-CDP-2-C-methyl-D-erythritol 2-phosphate + ADP + H(+)
Not found in this genome: ERG8 (COG3890), Dxr (COG0743), IspF (COG0245), IspG (COG0821), IspH (COG0761)
